Solyc01g095460.2 targets
Solanum lycopersicum, PlantRegMap

Method: promoter scan with the factor's binding motif, no further support

Genes with the motif in their promoter (806):
AGO4A, AN34, ASAT3, BiP/grp78, CBL1, CRTISO-L1, cycd3c3, DIG3, EXPA3, EXPB2, FKBP12, FLACCA, GAD2, GH3-3, GLO2, GolS-1, GRAS4, GRXS25, hqt, HSP17.4, Hsp20.0, IAA15, IAA3, JRE6, LAX3,
LNK1, MBD5, MBP10, mcpi, MED20, mpka1;1, NML2, OSC1, pGlcT3, ptpkis1, RES, RPL3, sbt4b, Solyc00g005280.1, Solyc00g007220.2, Solyc00g007940.1, Solyc00g014290.1, Solyc00g014960.1, Solyc00g017750.1, Solyc00g023030.1, Solyc00g027990.1, Solyc00g028540.1, Solyc00g030210.1, Solyc00g031050.1, Solyc00g031700.1,
Solyc00g031720.1, Solyc00g104730.1, Solyc00g112600.1, Solyc00g124860.1, Solyc00g135040.1, Solyc00g160780.2, Solyc00g188750.1, Solyc00g257110.2, Solyc00g286030.1, Solyc01g005840.2, Solyc01g005920.2, Solyc01g006100.2, Solyc01g006330.2, Solyc01g006450.2, Solyc01g006560.2, Solyc01g006700.2, Solyc01g006720.2, Solyc01g007110.2, Solyc01g008190.2, Solyc01g008250.2, Solyc01g008820.2, Solyc01g008830.1, Solyc01g009970.2, Solyc01g010190.2, Solyc01g010200.2,
Solyc01g010650.2, Solyc01g010670.1, Solyc01g011190.1, Solyc01g014170.1, Solyc01g014770.1, Solyc01g015020.2, Solyc01g015280.1, Solyc01g016890.1, Solyc01g017950.1, Solyc01g020550.1, Solyc01g021660.1, Solyc01g028880.1, Solyc01g034080.1, Solyc01g034170.1, Solyc01g044270.2, Solyc01g050080.1, Solyc01g056810.2, Solyc01g056830.2, Solyc01g057800.1, Solyc01g057880.1, Solyc01g065700.2, Solyc01g067530.2, Solyc01g068170.2, Solyc01g079110.2, Solyc01g079540.2,
Solyc01g079930.1, Solyc01g080210.2, Solyc01g080360.2, Solyc01g080600.2, Solyc01g080760.2, Solyc01g080970.2, Solyc01g081100.1, Solyc01g086770.1, Solyc01g086800.2, Solyc01g086820.2, Solyc01g086850.2, Solyc01g087010.2, Solyc01g087020.2, Solyc01g087120.2, Solyc01g087160.2, Solyc01g087540.2, Solyc01g087740.1, Solyc01g088730.2, Solyc01g088780.2, Solyc01g089920.2, Solyc01g091360.2, Solyc01g094180.2, Solyc01g094250.2, Solyc01g094520.2, Solyc01g095310.1,
Solyc01g095460.2, Solyc01g095930.2, Solyc01g098140.2, Solyc01g100620.1, Solyc01g102530.2, Solyc01g102610.2, Solyc01g102790.2, Solyc01g102940.2, Solyc01g103030.2, Solyc01g104720.2, Solyc01g105630.2, Solyc01g105670.2, Solyc01g105780.2, Solyc01g106000.2, Solyc01g106190.2, Solyc01g106760.2, Solyc01g107100.2, Solyc01g107240.2, Solyc01g107590.2, Solyc01g107660.2, Solyc01g108650.2, Solyc01g109020.1, Solyc01g109200.2, Solyc01g109600.2, Solyc01g109850.2,
Solyc01g110110.2, Solyc01g110550.2, Solyc01g111480.1, Solyc01g111530.2, Solyc01g111720.2, Solyc01g111750.2, Solyc01g112020.2, Solyc02g005190.1, Solyc02g005580.1, Solyc02g014380.2, Solyc02g014630.1, Solyc02g021260.1, Solyc02g021710.1, Solyc02g024050.2, Solyc02g030250.2, Solyc02g030500.1, Solyc02g030530.1, Solyc02g030630.1, Solyc02g031720.1, Solyc02g032320.1, Solyc02g032810.1, Solyc02g032860.2, Solyc02g033020.1, Solyc02g036410.1, Solyc02g038760.2,
Solyc02g050200.1, Solyc02g050320.1, Solyc02g055400.1, Solyc02g060570.1, Solyc02g060580.1, Solyc02g060600.1, Solyc02g061610.1, Solyc02g061670.1, Solyc02g061680.1, Solyc02g061720.1, Solyc02g062010.1, Solyc02g062220.1, Solyc02g062870.2, Solyc02g063130.2, Solyc02g063260.2, Solyc02g064940.1, Solyc02g065570.1, Solyc02g065580.2, Solyc02g067230.2, Solyc02g068010.2, Solyc02g068130.2, Solyc02g068640.2, Solyc02g069010.2, Solyc02g069580.2, Solyc02g070620.2,
Solyc02g070810.2, Solyc02g071150.2, Solyc02g071280.2, Solyc02g071480.2, Solyc02g078160.2, Solyc02g078710.1, Solyc02g079240.1, Solyc02g079490.2, Solyc02g079830.1, Solyc02g080280.1, Solyc02g080430.2, Solyc02g080440.2, Solyc02g081340.2, Solyc02g081690.1, Solyc02g083130.2, Solyc02g083730.2, Solyc02g084350.2, Solyc02g085170.2, Solyc02g085310.2, Solyc02g086080.2, Solyc02g086670.2, Solyc02g086860.2, Solyc02g087120.2, Solyc02g087220.2, Solyc02g087400.1,
Solyc02g087790.1, Solyc02g088070.2, Solyc02g089120.2, Solyc02g089320.2, Solyc02g091020.1, Solyc02g091090.2, Solyc02g091390.2, Solyc02g091900.2, Solyc02g093600.2, Solyc03g005290.1, Solyc03g005540.1, Solyc03g005940.2, Solyc03g006140.2, Solyc03g006330.2, Solyc03g007230.2, Solyc03g007610.2, Solyc03g007810.2, Solyc03g013540.1, Solyc03g013570.1, Solyc03g025260.1, Solyc03g025480.2, Solyc03g025670.2, Solyc03g025680.2, Solyc03g025710.2, Solyc03g025760.2,
Solyc03g026110.2, Solyc03g031500.1, Solyc03g031550.1, Solyc03g031600.2, Solyc03g033730.1, Solyc03g034050.2, Solyc03g043640.2, Solyc03g043740.2, Solyc03g043980.1, Solyc03g044060.2, Solyc03g044230.1, Solyc03g044840.1, Solyc03g044960.1, Solyc03g045130.1, Solyc03g046330.1, Solyc03g046570.2, Solyc03g051900.2, Solyc03g058330.2, Solyc03g058500.1, Solyc03g058740.1, Solyc03g059010.2, Solyc03g059040.1, Solyc03g059050.2, Solyc03g059120.1, Solyc03g059360.1,
Solyc03g062840.1, Solyc03g062940.2, Solyc03g063690.1, Solyc03g065220.1, Solyc03g078820.1, Solyc03g080090.2, Solyc03g082850.2, Solyc03g083470.2, Solyc03g093980.1, Solyc03g094040.2, Solyc03g094050.2, Solyc03g095360.2, Solyc03g095510.2, Solyc03g095620.2, Solyc03g095660.1, Solyc03g096750.1, Solyc03g097020.2, Solyc03g111460.1, Solyc03g111710.2, Solyc03g111830.2, Solyc03g112690.1, Solyc03g113330.2, Solyc03g113900.2, Solyc03g114370.2, Solyc03g114780.2,
Solyc03g115020.2, Solyc03g115280.1, Solyc03g116660.2, Solyc03g116880.2, Solyc03g116980.1, Solyc03g117590.2, Solyc03g118230.1, Solyc03g120640.2, Solyc03g120870.2, Solyc03g121550.2, Solyc03g121870.2, Solyc03g121950.2, Solyc03g122020.2, Solyc03g122200.1, Solyc03g123710.2, Solyc03g123940.1, Solyc03g124110.1, Solyc04g005420.2, Solyc04g007170.2, Solyc04g007430.1, Solyc04g007740.1, Solyc04g007920.1, Solyc04g008150.1, Solyc04g008180.1, Solyc04g008510.2,
Solyc04g009100.1, Solyc04g009130.2, Solyc04g009320.2, Solyc04g010250.2, Solyc04g011400.2, Solyc04g011540.2, Solyc04g011950.1, Solyc04g014580.1, Solyc04g014790.1, Solyc04g014900.2, Solyc04g015310.1, Solyc04g015640.1, Solyc04g015930.1, Solyc04g016160.2, Solyc04g016170.1, Solyc04g016560.1, Solyc04g017830.1, Solyc04g024600.1, Solyc04g024610.1, Solyc04g024630.1, Solyc04g024950.1, Solyc04g039620.2, Solyc04g039720.1, Solyc04g045490.1, Solyc04g049890.2,
Solyc04g049960.2, Solyc04g050900.1, Solyc04g053060.2, Solyc04g053070.1, Solyc04g053080.2, Solyc04g056290.2, Solyc04g064710.2, Solyc04g064850.2, Solyc04g071120.2, Solyc04g071340.2, Solyc04g071500.2, Solyc04g072940.2, Solyc04g074460.1, Solyc04g076110.2, Solyc04g076170.1, Solyc04g076240.1, Solyc04g077460.2, Solyc04g078030.2, Solyc04g078210.1, Solyc04g079060.2, Solyc04g079170.2, Solyc04g079430.2, Solyc04g079680.2, Solyc04g080140.2, Solyc04g080430.2,
Solyc04g080810.2, Solyc04g080830.2, Solyc04g080850.2, Solyc04g082090.2, Solyc04g082260.2, Solyc04g082810.2, Solyc04g082820.2, Solyc04g083010.2, Solyc05g005340.2, Solyc05g005880.2, Solyc05g005960.2, Solyc05g006000.2, Solyc05g006010.2, Solyc05g006620.2, Solyc05g007860.1, Solyc05g008030.1, Solyc05g008240.2, Solyc05g008520.2, Solyc05g008610.2, Solyc05g009050.2, Solyc05g009980.2, Solyc05g010290.1, Solyc05g010460.2, Solyc05g010590.2, Solyc05g012280.2,
Solyc05g012520.2, Solyc05g012820.1, Solyc05g013360.2, Solyc05g013480.2, Solyc05g013660.2, Solyc05g014310.2, Solyc05g015230.1, Solyc05g015260.1, Solyc05g015890.2, Solyc05g016450.1, Solyc05g016550.1, Solyc05g016570.1, Solyc05g016620.1, Solyc05g017830.1, Solyc05g018260.1, Solyc05g021530.1, Solyc05g023990.1, Solyc05g025670.1, Solyc05g025750.2, Solyc05g032710.2, Solyc05g040020.1, Solyc05g040030.1, Solyc05g041140.2, Solyc05g041480.1, Solyc05g041570.1,
Solyc05g042070.2, Solyc05g042100.1, Solyc05g046240.1, Solyc05g046330.2, Solyc05g047550.2, Solyc05g048840.1, Solyc05g050370.1, Solyc05g050660.1, Solyc05g050700.1, Solyc05g052230.1, Solyc05g052800.2, Solyc05g053050.1, Solyc05g054350.2, Solyc05g054730.2, Solyc05g054870.2, Solyc05g055000.2, Solyc05g055780.2, Solyc06g007200.2, Solyc06g007250.2, Solyc06g008300.2, Solyc06g008500.2, Solyc06g008550.1, Solyc06g008780.1, Solyc06g009800.1, Solyc06g010060.1,
Solyc06g010250.2, Solyc06g011580.1, Solyc06g011660.1, Solyc06g016710.1, Solyc06g016750.2, Solyc06g017880.1, Solyc06g017980.1, Solyc06g018040.1, Solyc06g024390.1, Solyc06g035410.1, Solyc06g048530.2, Solyc06g050710.2, Solyc06g051060.2, Solyc06g053140.2, Solyc06g053600.2, Solyc06g053650.1, Solyc06g053740.2, Solyc06g062670.2, Solyc06g065390.2, Solyc06g066140.1, Solyc06g066190.2, Solyc06g066420.2, Solyc06g066760.2, Solyc06g067960.2, Solyc06g068140.2,
Solyc06g068210.1, Solyc06g068250.1, Solyc06g068500.2, Solyc06g069270.1, Solyc06g069490.2, Solyc06g069850.2, Solyc06g071230.2, Solyc06g071930.1, Solyc06g072040.1, Solyc06g072320.2, Solyc06g072850.1, Solyc06g073000.2, Solyc06g073380.2, Solyc06g074130.2, Solyc06g074170.2, Solyc06g074210.2, Solyc06g074680.2, Solyc06g074860.1, Solyc06g075530.1, Solyc06g075800.1, Solyc06g075980.2, Solyc06g075990.2, Solyc06g076880.2, Solyc06g082170.2, Solyc06g083220.2,
Solyc07g005280.2, Solyc07g005320.2, Solyc07g005370.2, Solyc07g005500.2, Solyc07g005830.2, Solyc07g005940.2, Solyc07g006680.1, Solyc07g007380.2, Solyc07g008430.1, Solyc07g008490.2, Solyc07g008770.2, Solyc07g008880.2, Solyc07g009160.2, Solyc07g009510.1, Solyc07g014660.1, Solyc07g016220.2, Solyc07g017250.2, Solyc07g017280.1, Solyc07g017410.2, Solyc07g017660.1, Solyc07g019540.1, Solyc07g021060.1, Solyc07g021640.1, Solyc07g021740.1, Solyc07g026740.1,
Solyc07g032280.1, Solyc07g039250.1, Solyc07g042500.2, Solyc07g043120.1, Solyc07g043150.1, Solyc07g044910.1, Solyc07g045370.2, Solyc07g051870.1, Solyc07g051970.1, Solyc07g051980.1, Solyc07g052460.2, Solyc07g053150.2, Solyc07g053620.2, Solyc07g055440.1, Solyc07g056280.2, Solyc07g056390.2, Solyc07g061700.1, Solyc07g061740.2, Solyc07g061890.1, Solyc07g062060.2, Solyc07g062250.2, Solyc07g062390.2, Solyc07g062410.2, Solyc07g062420.1, Solyc07g063670.2,
Solyc07g063780.1, Solyc07g063870.2, Solyc07g064000.1, Solyc07g064150.2, Solyc07g064260.2, Solyc07g064280.2, Solyc07g064880.2, Solyc07g064910.2, Solyc07g065350.1, Solyc07g065410.1, Solyc07g065470.2, Solyc07g066000.2, Solyc07g066470.2, Solyc07g066670.2, Solyc08g005720.2, Solyc08g006160.2, Solyc08g006220.2, Solyc08g006760.2, Solyc08g007020.1, Solyc08g007780.2, Solyc08g007910.2, Solyc08g013780.1, Solyc08g013990.2, Solyc08g014030.1, Solyc08g015650.2,
Solyc08g023580.2, Solyc08g041990.1, Solyc08g042100.2, Solyc08g044400.1, Solyc08g045770.1, Solyc08g048180.1, Solyc08g053570.1, Solyc08g060820.1, Solyc08g060850.1, Solyc08g061110.1, Solyc08g061120.1, Solyc08g061230.2, Solyc08g062830.1, Solyc08g065510.1, Solyc08g065720.1, Solyc08g065950.1, Solyc08g066030.2, Solyc08g066180.2, Solyc08g066440.2, Solyc08g068530.2, Solyc08g068720.1, Solyc08g075300.2, Solyc08g075980.1, Solyc08g076080.2, Solyc08g076090.2,
Solyc08g076100.2, Solyc08g076400.2, Solyc08g076710.2, Solyc08g077180.2, Solyc08g077520.2, Solyc08g078290.1, Solyc08g080050.2, Solyc08g080940.2, Solyc08g080970.1, Solyc08g083250.2, Solyc09g005580.2, Solyc09g006000.2, Solyc09g008310.2, Solyc09g008550.2, Solyc09g009240.1, Solyc09g009760.1, Solyc09g010550.2, Solyc09g011190.1, Solyc09g011240.2, Solyc09g011450.2, Solyc09g011460.1, Solyc09g014210.1, Solyc09g014760.2, Solyc09g014900.2, Solyc09g015270.1,
Solyc09g015930.2, Solyc09g018700.1, Solyc09g020130.2, Solyc09g030410.1, Solyc09g055960.1, Solyc09g056360.2, Solyc09g057750.1, Solyc09g057920.2, Solyc09g061590.1, Solyc09g063070.2, Solyc09g064490.1, Solyc09g065860.2, Solyc09g066250.1, Solyc09g074210.2, Solyc09g074560.2, Solyc09g074740.2, Solyc09g075220.1, Solyc09g075590.1, Solyc09g082110.2, Solyc09g082740.1, Solyc09g082960.1, Solyc09g083030.1, Solyc09g089650.1, Solyc09g089920.1, Solyc09g091480.2,
Solyc09g092340.2, Solyc09g097760.2, Solyc10g005080.2, Solyc10g007160.1, Solyc10g008490.2, Solyc10g008660.1, Solyc10g008760.2, Solyc10g008820.2, Solyc10g009020.2, Solyc10g009300.1, Solyc10g009620.1, Solyc10g011770.2, Solyc10g017560.1, Solyc10g018060.1, Solyc10g018240.1, Solyc10g018450.1, Solyc10g018800.1, Solyc10g019160.1, Solyc10g036650.1, Solyc10g036820.1, Solyc10g037900.1, Solyc10g044730.1, Solyc10g045050.1, Solyc10g046850.1, Solyc10g049310.1,
Solyc10g049710.1, Solyc10g050240.1, Solyc10g050400.1, Solyc10g050510.1, Solyc10g050770.1, Solyc10g052760.1, Solyc10g054100.1, Solyc10g054140.1, Solyc10g054290.1, Solyc10g054730.1, Solyc10g055380.1, Solyc10g062250.1, Solyc10g062310.1, Solyc10g074430.1, Solyc10g075160.1, Solyc10g076350.1, Solyc10g076600.1, Solyc10g076640.1, Solyc10g076890.1, Solyc10g078290.1, Solyc10g078640.1, Solyc10g078780.1, Solyc10g078980.1, Solyc10g079300.1, Solyc10g079350.1,
Solyc10g080610.1, Solyc10g083940.1, Solyc10g084910.1, Solyc10g084970.1, Solyc10g085710.1, Solyc10g085780.1, Solyc10g085820.1, Solyc10g086280.1, Solyc10g086390.1, Solyc10g087030.1, Solyc11g005280.1, Solyc11g006500.1, Solyc11g007180.1, Solyc11g007670.1, Solyc11g007790.1, Solyc11g008780.1, Solyc11g010830.1, Solyc11g011620.1, Solyc11g011890.1, Solyc11g011910.1, Solyc11g012830.1, Solyc11g017330.1, Solyc11g020120.1, Solyc11g020920.1, Solyc11g021040.1,
Solyc11g022530.1, Solyc11g030580.1, Solyc11g042620.1, Solyc11g043180.1, Solyc11g045050.1, Solyc11g045210.1, Solyc11g050810.1, Solyc11g051100.1, Solyc11g064850.1, Solyc11g065930.1, Solyc11g065990.1, Solyc11g066060.1, Solyc11g068360.1, Solyc11g068500.1, Solyc11g070030.1, Solyc11g071280.1, Solyc11g072010.1, Solyc12g005780.1, Solyc12g006270.1, Solyc12g006390.1, Solyc12g006580.1, Solyc12g007200.1, Solyc12g008570.1, Solyc12g008640.1, Solyc12g009010.1,
Solyc12g009590.1, Solyc12g010000.1, Solyc12g011000.1, Solyc12g013490.1, Solyc12g013560.1, Solyc12g013820.1, Solyc12g014310.1, Solyc12g014410.1, Solyc12g017460.1, Solyc12g017580.1, Solyc12g019540.1, Solyc12g019550.1, Solyc12g020120.1, Solyc12g026380.1, Solyc12g032930.1, Solyc12g032950.1, Solyc12g035300.1, Solyc12g035700.1, Solyc12g036780.1, Solyc12g038230.1, Solyc12g038800.1, Solyc12g038810.1, Solyc12g038840.1, Solyc12g041920.1, Solyc12g042630.1,
Solyc12g043150.1, Solyc12g044470.1, Solyc12g044800.1, Solyc12g049220.1, Solyc12g056000.1, Solyc12g056560.1, Solyc12g056610.1, Solyc12g056920.1, Solyc12g057110.2, Solyc12g062290.1, Solyc12g062920.1, Solyc12g088600.1, Solyc12g088650.1, Solyc12g089250.1, Solyc12g094430.1, Solyc12g094720.1, Solyc12g096080.1, Solyc12g096210.1, Solyc12g096510.1, Solyc12g096820.1, Solyc12g098200.1, Solyc12g099310.1, Solyc12g099650.1, Solyc12g099980.1, sumo,
TCP19, TCTR2, TOP6A, USP, VPE5, XSP10
